RNA processing > pre-mRNA splicing > U2-type-intron-specific major spliceosome
Coffea canephora, MapMan bin assignment (PLAZA 5.0)

Identifier: 16.2.1
Parent bin: RNA processing > pre-mRNA splicing
Child terms with annotated genes: RNA processing > pre-mRNA splicing > U2-type-intron-specific major spliceosome > U1 small nuclear ribonucleoprotein particle (snRNP) (13); RNA processing > pre-mRNA splicing > U2-type-intron-specific major spliceosome > U2 small nuclear ribonucleoprotein particle (snRNP) (32); RNA processing > pre-mRNA splicing > U2-type-intron-specific major spliceosome > U4/U6 small nuclear ribonucleoprotein particle (snRNP) (5); RNA processing > pre-mRNA splicing > U2-type-intron-specific major spliceosome > U5 small nuclear ribonucleoprotein particle (snRNP) (8); RNA processing > pre-mRNA splicing > U2-type-intron-specific major spliceosome > U4/U6 U5 small nuclear ribonucleoprotein particle (snRNP) (4)

RNA processing > pre-mRNA splicing > U2-type-intron-specific major spliceosome > U1 small nuclear ribonucleoprotein particle (snRNP) (13):
Cc00_g03280, Cc01_g17830, Cc01_g17840, Cc01_g20160, Cc01_g20950, Cc02_g04300, Cc02_g20050, Cc04_g02000, Cc04_g11720, Cc07_g09390, Cc09_g03900, Cc10_g07610, Cc11_g14610

RNA processing > pre-mRNA splicing > U2-type-intron-specific major spliceosome > U2 small nuclear ribonucleoprotein particle (snRNP) (32):
Cc00_g09220, Cc00_g18120, Cc00_g23430, Cc00_g29200, Cc00_g29290, Cc00_g34180, Cc00_g35330, Cc01_g07820, Cc01_g09880, Cc01_g14370, Cc02_g01680, Cc02_g03090, Cc02_g04460, Cc02_g12900, Cc02_g23610, Cc02_g31230, Cc03_g05640, Cc03_g10110, Cc03_g11600, Cc04_g05550, Cc06_g04560, Cc06_g05160, Cc06_g05170, Cc07_g09250, Cc07_g09270,
Cc08_g07300, Cc09_g04870, Cc09_g08070, Cc09_g09140, Cc10_g00170, Cc10_g10620, Cc10_g13550

RNA processing > pre-mRNA splicing > U2-type-intron-specific major spliceosome > U4/U6 small nuclear ribonucleoprotein particle (snRNP) (5):
Cc02_g08600, Cc04_g07910, Cc06_g08600, Cc06_g18350, Cc11_g14540

RNA processing > pre-mRNA splicing > U2-type-intron-specific major spliceosome > U5 small nuclear ribonucleoprotein particle (snRNP) (8):
Cc00_g07500, Cc00_g08660, Cc01_g01870, Cc02_g27700, Cc04_g16440, Cc05_g02310, Cc07_g08310, Cc11_g02260

RNA processing > pre-mRNA splicing > U2-type-intron-specific major spliceosome > U4/U6 U5 small nuclear ribonucleoprotein particle (snRNP) (4):
Cc02_g08600, Cc09_g00870, Cc02_g34830, Cc06_g13140
